Clusters of the STRING functional association network
Organism: Dinothrombium tinctorium

Mixed, incl. Nuclear speck, and Positive regulation of mRNA splicing, via spliceosome: B4U79_02620 (Nuclease-sensitive element-binding protein 1-like protein); B4U79_05440 (Serine/arginine-rich splicing factor 11-like protein); B4U79_03818 (Heterogeneous nuclear ribonucleoprotein A1: A2/B1-like protein); B4U79_10295 (RRM domain-containing protein); B4U79_04390 (RRM domain-containing protein); B4U79_08916 (Serine/arginine-rich splicing factor 4-like isoform X4); B4U79_08406 (RRM domain-containing protein); B4U79_03121 (Heterogeneous nuclear ribonucleoprotein H-like protein); B4U79_04678 (RNA-binding protein-like protein); B4U79_01841 (RNA-binding protein 4B-like isoform X2); B4U79_10046 (RING finger and SPRY domain-containing protein 1-like protein); B4U79_13503 (Nucleolysin TIAR-like isoform X1); B4U79_00495 (Heterogeneous nuclear ribonucleoprotein L-like protein); B4U79_02201 (Chitin-binding type-2 domain-containing protein); B4U79_00057 (Nuclease-sensitive element-binding protein 1-like protein); B4U79_02051 (Serine/arginine rich splicing factor-like protein); B4U79_16199 (SRA stem-loop-interacting RNA-binding protein: mitochondrial-like isof); B4U79_11969 (Alternative splicing factor SRp20/9G8-like protein); B4U79_13248 (Myelin expression factor 2-like protein); B4U79_02129 (U1 small nuclear ribonucleoprotein-like protein); B4U79_07191 (Polypyrimidine tract-binding protein 1-like protein); B4U79_08876 (SRSF protein kinase 2-like protein); B4U79_02621 (U11/U12 small nuclear ribonucleoprotein 35 kDa protein-like protein); B4U79_16348 (Uncharacterized protein); B4U79_02362 (Transformer-2-like protein beta); B4U79_05146 (RNA binding protein fox-1 3-like isoform X3); B4U79_10257 (Zinc finger Ran-binding domain-containing protein 2-like isoform X2); B4U79_02630 (Transformer-2-like protein beta); B4U79_01058 (Alternative splicing factor SRp20/9G8-like protein); B4U79_10928 (N-acetyltransferase domain-containing protein); B4U79_05561 (RRM domain-containing protein); B4U79_02119 (RNA-binding protein cabeza-like protein); B4U79_13642 (Heterogeneous nuclear ribonucleoprotein Q-like isoform X3); B4U79_06210 (Heterogeneous nuclear ribonucleoprotein K-like isoform X1); B4U79_13077 (Tumor protein p63-regulated gene 1-like protein); B4U79_00123 (Poly(RC)-binding protein 3-like isoform X5)
Mixed, incl. Regulation of transcriptional start site selection at RNA polymerase II promoter, and Virion: B4U79_02620 (Nuclease-sensitive element-binding protein 1-like protein); B4U79_05440 (Serine/arginine-rich splicing factor 11-like protein); B4U79_03818 (Heterogeneous nuclear ribonucleoprotein A1: A2/B1-like protein); B4U79_10295 (RRM domain-containing protein); B4U79_04390 (RRM domain-containing protein); B4U79_08916 (Serine/arginine-rich splicing factor 4-like isoform X4); B4U79_08406 (RRM domain-containing protein); B4U79_03121 (Heterogeneous nuclear ribonucleoprotein H-like protein); B4U79_04678 (RNA-binding protein-like protein); B4U79_10046 (RING finger and SPRY domain-containing protein 1-like protein); B4U79_00495 (Heterogeneous nuclear ribonucleoprotein L-like protein); B4U79_02201 (Chitin-binding type-2 domain-containing protein); B4U79_00057 (Nuclease-sensitive element-binding protein 1-like protein); B4U79_02051 (Serine/arginine rich splicing factor-like protein); B4U79_11969 (Alternative splicing factor SRp20/9G8-like protein); B4U79_13248 (Myelin expression factor 2-like protein); B4U79_02129 (U1 small nuclear ribonucleoprotein-like protein); B4U79_07191 (Polypyrimidine tract-binding protein 1-like protein); B4U79_08876 (SRSF protein kinase 2-like protein); B4U79_02621 (U11/U12 small nuclear ribonucleoprotein 35 kDa protein-like protein); B4U79_16348 (Uncharacterized protein); B4U79_02362 (Transformer-2-like protein beta); B4U79_02630 (Transformer-2-like protein beta); B4U79_01058 (Alternative splicing factor SRp20/9G8-like protein); B4U79_10928 (N-acetyltransferase domain-containing protein); B4U79_05561 (RRM domain-containing protein); B4U79_02119 (RNA-binding protein cabeza-like protein); B4U79_06210 (Heterogeneous nuclear ribonucleoprotein K-like isoform X1); B4U79_13077 (Tumor protein p63-regulated gene 1-like protein); B4U79_00123 (Poly(RC)-binding protein 3-like isoform X5)
Mixed, incl. Regulation of transcriptional start site selection at RNA polymerase II promoter, and Positive regulation of mRNA splicing, via spliceosome: B4U79_05440 (Serine/arginine-rich splicing factor 11-like protein); B4U79_03818 (Heterogeneous nuclear ribonucleoprotein A1: A2/B1-like protein); B4U79_10295 (RRM domain-containing protein); B4U79_08916 (Serine/arginine-rich splicing factor 4-like isoform X4); B4U79_08406 (RRM domain-containing protein); B4U79_03121 (Heterogeneous nuclear ribonucleoprotein H-like protein); B4U79_04678 (RNA-binding protein-like protein); B4U79_10046 (RING finger and SPRY domain-containing protein 1-like protein); B4U79_00495 (Heterogeneous nuclear ribonucleoprotein L-like protein); B4U79_02051 (Serine/arginine rich splicing factor-like protein); B4U79_11969 (Alternative splicing factor SRp20/9G8-like protein); B4U79_13248 (Myelin expression factor 2-like protein); B4U79_02129 (U1 small nuclear ribonucleoprotein-like protein); B4U79_07191 (Polypyrimidine tract-binding protein 1-like protein); B4U79_08876 (SRSF protein kinase 2-like protein); B4U79_02362 (Transformer-2-like protein beta); B4U79_02630 (Transformer-2-like protein beta); B4U79_01058 (Alternative splicing factor SRp20/9G8-like protein); B4U79_05561 (RRM domain-containing protein); B4U79_02119 (RNA-binding protein cabeza-like protein); B4U79_06210 (Heterogeneous nuclear ribonucleoprotein K-like isoform X1); B4U79_00123 (Poly(RC)-binding protein 3-like isoform X5)
Regulation of transcriptional start site selection at RNA polymerase II promoter, and Female somatic sex determination: B4U79_05440 (Serine/arginine-rich splicing factor 11-like protein); B4U79_08916 (Serine/arginine-rich splicing factor 4-like isoform X4); B4U79_08406 (RRM domain-containing protein); B4U79_04678 (RNA-binding protein-like protein); B4U79_02051 (Serine/arginine rich splicing factor-like protein); B4U79_11969 (Alternative splicing factor SRp20/9G8-like protein); B4U79_08876 (SRSF protein kinase 2-like protein); B4U79_02362 (Transformer-2-like protein beta); B4U79_02630 (Transformer-2-like protein beta); B4U79_01058 (Alternative splicing factor SRp20/9G8-like protein); B4U79_05561 (RRM domain-containing protein)
Regulation of transcriptional start site selection at RNA polymerase II promoter, and Female somatic sex determination: B4U79_08406 (RRM domain-containing protein); B4U79_04678 (RNA-binding protein-like protein); B4U79_02051 (Serine/arginine rich splicing factor-like protein); B4U79_02362 (Transformer-2-like protein beta); B4U79_01058 (Alternative splicing factor SRp20/9G8-like protein)
Mixed, incl. PTBP1-like, RNA recognition motif 2, and E3 ubiquitin-protein ligase RNF123/RSPRY1-like: B4U79_03818 (Heterogeneous nuclear ribonucleoprotein A1: A2/B1-like protein); B4U79_10295 (RRM domain-containing protein); B4U79_03121 (Heterogeneous nuclear ribonucleoprotein H-like protein); B4U79_10046 (RING finger and SPRY domain-containing protein 1-like protein); B4U79_00495 (Heterogeneous nuclear ribonucleoprotein L-like protein); B4U79_13248 (Myelin expression factor 2-like protein); B4U79_07191 (Polypyrimidine tract-binding protein 1-like protein); B4U79_02119 (RNA-binding protein cabeza-like protein); B4U79_06210 (Heterogeneous nuclear ribonucleoprotein K-like isoform X1); B4U79_00123 (Poly(RC)-binding protein 3-like isoform X5)
Positive regulation of mRNA splicing, via spliceosome, and K Homology domain, type 1: B4U79_03818 (Heterogeneous nuclear ribonucleoprotein A1: A2/B1-like protein); B4U79_10295 (RRM domain-containing protein); B4U79_13248 (Myelin expression factor 2-like protein); B4U79_06210 (Heterogeneous nuclear ribonucleoprotein K-like isoform X1); B4U79_00123 (Poly(RC)-binding protein 3-like isoform X5)
Mixed, incl. U2AF complex, and YitH, acetyltransferase (GNAT) domain: B4U79_04390 (RRM domain-containing protein); B4U79_02201 (Chitin-binding type-2 domain-containing protein); B4U79_02621 (U11/U12 small nuclear ribonucleoprotein 35 kDa protein-like protein); B4U79_16348 (Uncharacterized protein); B4U79_10928 (N-acetyltransferase domain-containing protein); B4U79_13077 (Tumor protein p63-regulated gene 1-like protein)
Negative regulation of RNA splicing, and KH domain-containing BBP-like: B4U79_15347 (RNA-binding squid-like protein); B4U79_03919 (Protein held out wing-like protein); B4U79_13461 (Heterogeneous nuclear ribonucleoprotein 27C-like isoform X1); B4U79_11985 (Far upstream element-binding protein 1-like protein); B4U79_02830 (Heterogeneous nuclear ribonucleoprotein D-like protein); B4U79_04532 (RNA-binding protein Musashi Rbp6-like protein)
Mixed, incl. snRNP binding, and Sec63 domain: B4U79_07020 (E2F-associated phosphoprotein-like protein); B4U79_05117 (Protein AAR2-like protein); B4U79_02284 (CD2 antigen cytoplasmic tail-binding protein 2-like protein); B4U79_08066 (Putative ATP-dependent DNA helicase HFM1-like protein); B4U79_03489 (Protein SGT1-like isoform X2)
Peptidase family C14A, cysteine active site, and Inhibitor of Apoptosis domain: B4U79_17616 (Cell death protein 3-like protein); B4U79_16737 (Caspase-2-like protein); B4U79_00410 (Caspase-like protein); B4U79_17122 (Uncharacterized protein); B4U79_12298 (Apoptosis 2 inhibitor-like protein)
Mixed, incl. Cytoplasmic U snRNP body, and RAVE complex: B4U79_15816 (Uncharacterized protein); B4U79_11403 (WD repeat-containing protein 7-like protein); B4U79_18970 (U7 snRNA-associated Sm-like protein LSm11); B4U79_13562 (Gem-associated protein 2); B4U79_01379 (Protein rogdi-like protein); B4U79_14029 (Survival motor neuron protein-like isoform X1); B4U79_11413 (WD40 domain-containing protein-like protein); B4U79_04416 (Gem-associated protein 5-like protein); B4U79_03078 (Meiosis arrest female protein 1-like protein); B4U79_14423 (DmX-like protein 2); B4U79_07557 (Limkain-b1-like protein); B4U79_06690 (Nodal modulator 3-like protein); B4U79_06021 (F-box-like/WD repeat-containing protein TBL1XR1 isoform X3); B4U79_00882 (U7 snRNA-associated Sm-like protein LSm10); B4U79_13896 (Serine-threonine kinase receptor-associated protein-like protein); B4U79_05332 (Uncharacterized protein)
Cytoplasmic U snRNP body, and protein-RNA adaptor activity: B4U79_15816 (Uncharacterized protein); B4U79_18970 (U7 snRNA-associated Sm-like protein LSm11); B4U79_13562 (Gem-associated protein 2); B4U79_14029 (Survival motor neuron protein-like isoform X1); B4U79_04416 (Gem-associated protein 5-like protein); B4U79_07557 (Limkain-b1-like protein); B4U79_06021 (F-box-like/WD repeat-containing protein TBL1XR1 isoform X3); B4U79_00882 (U7 snRNA-associated Sm-like protein LSm10); B4U79_13896 (Serine-threonine kinase receptor-associated protein-like protein); B4U79_05332 (Uncharacterized protein)
SMN complex: B4U79_15816 (Uncharacterized protein); B4U79_13562 (Gem-associated protein 2); B4U79_14029 (Survival motor neuron protein-like isoform X1); B4U79_04416 (Gem-associated protein 5-like protein); B4U79_13896 (Serine-threonine kinase receptor-associated protein-like protein)
Nuclear transport: B4U79_02568 (Nuclear pore complex protein Nup54-like protein); B4U79_09486 (Exportin-5-like protein); B4U79_11833 (Nuclear pore complex protein); B4U79_05912 (G_PROTEIN_RECEP_F2_4 domain-containing protein); B4U79_13317 (Nuclear pore complex protein Nup50-like protein); B4U79_01827 (Ran-specific GTPase-activating protein-like protein); B4U79_13667 (Peptidyl-prolyl cis-trans isomerase); B4U79_16450 (Exportin-5-like protein); B4U79_07766 (Nuclear RNA export factor 1-like protein); B4U79_14444 (G_PROTEIN_RECEP_F2_4 domain-containing protein); B4U79_08210 (G_PROTEIN_RECEP_F2_4 domain-containing protein); B4U79_03144 (Nuclear pore membrane glycoprotein 210-like protein); B4U79_13826 (G_PROTEIN_RECEP_F2_4 domain-containing protein); B4U79_00155 (Exportin-2-like isoform X2); B4U79_09834 (GTP-binding nuclear protein); B4U79_07389 (Peptidyl-prolyl cis-trans isomerase); B4U79_01435 (Nuclear pore complex protein nup155-like protein); B4U79_00851 (Nuclear pore protein); B4U79_04298 (Nuclear pore complex protein Nup153-like protein); B4U79_14567 (Uncharacterized protein); B4U79_17928 (Nuclear RNA export factor 1-like protein); B4U79_03822 (Exportin-T); B4U79_10853 (Importin-13-like protein); B4U79_03279 (Importin subunit beta-1-like protein); B4U79_08481 (Snurportin-1-like protein); B4U79_04502 (G_PROTEIN_RECEP_F2_4 domain-containing protein); B4U79_04413 (Importin subunit alpha); B4U79_04251 (Nup188-like protein); B4U79_10108 (Nuclear pore complex protein Nup88-like protein); B4U79_08964 (Aladin-like protein); B4U79_16835 (Importin subunit alpha-3-like protein); B4U79_10573 (mRNA export factor-like protein); B4U79_02991 (Exportin-1-like protein); B4U79_01828 (RanBD1 domain-containing protein); B4U79_04396 (Nuclear pore complex protein Nup153-like protein); B4U79_06399 (Synaptonemal complex protein 1 (SCP-1)-like protein); B4U79_17808 (Nuclear pore complex protein nup214-like protein); B4U79_02690 (G-protein coupled receptor Mth2-like protein); B4U79_02852 (Peptidyl-prolyl cis-trans isomerase); B4U79_02902 (Nuclear pore complex protein Nup85); B4U79_15115 (Nuclear pore complex protein Nup98-Nup96-like protein); B4U79_13152 (Nuclear pore complex protein Nup54-like protein); B4U79_18531 (WD_REPEATS_REGION domain-containing protein); B4U79_16494 (Nucleoporin Nup37-like protein); B4U79_05669 (GRIP and coiled-coil domain-containing protein 2-like protein); B4U79_06977 (Exportin-1-like protein); B4U79_00629 (Nuclear pore complex protein Nup205-like protein); B4U79_04480 (G_PROTEIN_RECEP_F2_4 domain-containing protein); B4U79_03657 (Exportin-6-like isoform X1); B4U79_10100 (Ran GTPase-activating protein 1-like protein); B4U79_17605 (Nuclear pore complex protein Nup153-like protein); B4U79_04249 (Regulator of chromosome condensation-like protein); B4U79_02615 (Sialomucin core protein 24-like protein); B4U79_02490 (Nuclear pore complex protein Nup98/Nup96-like protein); B4U79_12289 (Uncharacterized protein); B4U79_05230 (NTF2-related export protein 1-like protein); B4U79_00469 (G_PROTEIN_RECEP_F2_4 domain-containing protein); B4U79_01731 (Nuclear RNA export factor 1-like protein); B4U79_00494 (Nuclear pore complex protein Nup133-like protein)
Transport of the SLBP independent Mature mRNA, and Nuclear RNA export factor: B4U79_02568 (Nuclear pore complex protein Nup54-like protein); B4U79_11833 (Nuclear pore complex protein); B4U79_13317 (Nuclear pore complex protein Nup50-like protein); B4U79_13667 (Peptidyl-prolyl cis-trans isomerase); B4U79_07766 (Nuclear RNA export factor 1-like protein); B4U79_03144 (Nuclear pore membrane glycoprotein 210-like protein); B4U79_13826 (G_PROTEIN_RECEP_F2_4 domain-containing protein); B4U79_07389 (Peptidyl-prolyl cis-trans isomerase); B4U79_01435 (Nuclear pore complex protein nup155-like protein); B4U79_00851 (Nuclear pore protein); B4U79_04298 (Nuclear pore complex protein Nup153-like protein); B4U79_14567 (Uncharacterized protein); B4U79_17928 (Nuclear RNA export factor 1-like protein); B4U79_04251 (Nup188-like protein); B4U79_10108 (Nuclear pore complex protein Nup88-like protein); B4U79_08964 (Aladin-like protein); B4U79_10573 (mRNA export factor-like protein); B4U79_01828 (RanBD1 domain-containing protein); B4U79_04396 (Nuclear pore complex protein Nup153-like protein); B4U79_06399 (Synaptonemal complex protein 1 (SCP-1)-like protein); B4U79_17808 (Nuclear pore complex protein nup214-like protein); B4U79_02852 (Peptidyl-prolyl cis-trans isomerase); B4U79_02902 (Nuclear pore complex protein Nup85); B4U79_15115 (Nuclear pore complex protein Nup98-Nup96-like protein); B4U79_13152 (Nuclear pore complex protein Nup54-like protein); B4U79_18531 (WD_REPEATS_REGION domain-containing protein); B4U79_16494 (Nucleoporin Nup37-like protein); B4U79_05669 (GRIP and coiled-coil domain-containing protein 2-like protein); B4U79_00629 (Nuclear pore complex protein Nup205-like protein); B4U79_04480 (G_PROTEIN_RECEP_F2_4 domain-containing protein); B4U79_17605 (Nuclear pore complex protein Nup153-like protein); B4U79_02490 (Nuclear pore complex protein Nup98/Nup96-like protein); B4U79_12289 (Uncharacterized protein); B4U79_05230 (NTF2-related export protein 1-like protein); B4U79_00469 (G_PROTEIN_RECEP_F2_4 domain-containing protein); B4U79_01731 (Nuclear RNA export factor 1-like protein); B4U79_00494 (Nuclear pore complex protein Nup133-like protein)
Transport of the SLBP independent Mature mRNA, and Nuclear RNA export factor: B4U79_02568 (Nuclear pore complex protein Nup54-like protein); B4U79_11833 (Nuclear pore complex protein); B4U79_13317 (Nuclear pore complex protein Nup50-like protein); B4U79_07766 (Nuclear RNA export factor 1-like protein); B4U79_03144 (Nuclear pore membrane glycoprotein 210-like protein); B4U79_01435 (Nuclear pore complex protein nup155-like protein); B4U79_00851 (Nuclear pore protein); B4U79_04298 (Nuclear pore complex protein Nup153-like protein); B4U79_14567 (Uncharacterized protein); B4U79_17928 (Nuclear RNA export factor 1-like protein); B4U79_04251 (Nup188-like protein); B4U79_10108 (Nuclear pore complex protein Nup88-like protein); B4U79_08964 (Aladin-like protein); B4U79_10573 (mRNA export factor-like protein); B4U79_01828 (RanBD1 domain-containing protein); B4U79_04396 (Nuclear pore complex protein Nup153-like protein); B4U79_06399 (Synaptonemal complex protein 1 (SCP-1)-like protein); B4U79_17808 (Nuclear pore complex protein nup214-like protein); B4U79_02902 (Nuclear pore complex protein Nup85); B4U79_15115 (Nuclear pore complex protein Nup98-Nup96-like protein); B4U79_13152 (Nuclear pore complex protein Nup54-like protein); B4U79_18531 (WD_REPEATS_REGION domain-containing protein); B4U79_16494 (Nucleoporin Nup37-like protein); B4U79_05669 (GRIP and coiled-coil domain-containing protein 2-like protein); B4U79_00629 (Nuclear pore complex protein Nup205-like protein); B4U79_17605 (Nuclear pore complex protein Nup153-like protein); B4U79_02490 (Nuclear pore complex protein Nup98/Nup96-like protein); B4U79_12289 (Uncharacterized protein); B4U79_05230 (NTF2-related export protein 1-like protein); B4U79_01731 (Nuclear RNA export factor 1-like protein); B4U79_00494 (Nuclear pore complex protein Nup133-like protein)
Transport of the SLBP independent Mature mRNA: B4U79_02568 (Nuclear pore complex protein Nup54-like protein); B4U79_11833 (Nuclear pore complex protein); B4U79_13317 (Nuclear pore complex protein Nup50-like protein); B4U79_03144 (Nuclear pore membrane glycoprotein 210-like protein); B4U79_01435 (Nuclear pore complex protein nup155-like protein); B4U79_00851 (Nuclear pore protein); B4U79_04298 (Nuclear pore complex protein Nup153-like protein); B4U79_04251 (Nup188-like protein); B4U79_10108 (Nuclear pore complex protein Nup88-like protein); B4U79_08964 (Aladin-like protein); B4U79_10573 (mRNA export factor-like protein); B4U79_04396 (Nuclear pore complex protein Nup153-like protein); B4U79_06399 (Synaptonemal complex protein 1 (SCP-1)-like protein); B4U79_17808 (Nuclear pore complex protein nup214-like protein); B4U79_02902 (Nuclear pore complex protein Nup85); B4U79_15115 (Nuclear pore complex protein Nup98-Nup96-like protein); B4U79_13152 (Nuclear pore complex protein Nup54-like protein); B4U79_18531 (WD_REPEATS_REGION domain-containing protein); B4U79_16494 (Nucleoporin Nup37-like protein); B4U79_05669 (GRIP and coiled-coil domain-containing protein 2-like protein); B4U79_00629 (Nuclear pore complex protein Nup205-like protein); B4U79_17605 (Nuclear pore complex protein Nup153-like protein); B4U79_02490 (Nuclear pore complex protein Nup98/Nup96-like protein); B4U79_12289 (Uncharacterized protein); B4U79_00494 (Nuclear pore complex protein Nup133-like protein)
Structural constituent of nuclear pore, and Nuclear pore nuclear basket: B4U79_02568 (Nuclear pore complex protein Nup54-like protein); B4U79_11833 (Nuclear pore complex protein); B4U79_03144 (Nuclear pore membrane glycoprotein 210-like protein); B4U79_01435 (Nuclear pore complex protein nup155-like protein); B4U79_00851 (Nuclear pore protein); B4U79_04251 (Nup188-like protein); B4U79_10108 (Nuclear pore complex protein Nup88-like protein); B4U79_08964 (Aladin-like protein); B4U79_10573 (mRNA export factor-like protein); B4U79_06399 (Synaptonemal complex protein 1 (SCP-1)-like protein); B4U79_17808 (Nuclear pore complex protein nup214-like protein); B4U79_02902 (Nuclear pore complex protein Nup85); B4U79_15115 (Nuclear pore complex protein Nup98-Nup96-like protein); B4U79_13152 (Nuclear pore complex protein Nup54-like protein); B4U79_18531 (WD_REPEATS_REGION domain-containing protein); B4U79_16494 (Nucleoporin Nup37-like protein); B4U79_00629 (Nuclear pore complex protein Nup205-like protein); B4U79_02490 (Nuclear pore complex protein Nup98/Nup96-like protein); B4U79_12289 (Uncharacterized protein); B4U79_00494 (Nuclear pore complex protein Nup133-like protein)
Structural constituent of nuclear pore, and Annulate lamellae: B4U79_11833 (Nuclear pore complex protein); B4U79_01435 (Nuclear pore complex protein nup155-like protein); B4U79_00851 (Nuclear pore protein); B4U79_10108 (Nuclear pore complex protein Nup88-like protein); B4U79_06399 (Synaptonemal complex protein 1 (SCP-1)-like protein); B4U79_17808 (Nuclear pore complex protein nup214-like protein); B4U79_02902 (Nuclear pore complex protein Nup85); B4U79_18531 (WD_REPEATS_REGION domain-containing protein); B4U79_16494 (Nucleoporin Nup37-like protein); B4U79_00629 (Nuclear pore complex protein Nup205-like protein); B4U79_02490 (Nuclear pore complex protein Nup98/Nup96-like protein); B4U79_12289 (Uncharacterized protein); B4U79_00494 (Nuclear pore complex protein Nup133-like protein)
Structural constituent of nuclear pore: B4U79_01435 (Nuclear pore complex protein nup155-like protein); B4U79_00851 (Nuclear pore protein); B4U79_10108 (Nuclear pore complex protein Nup88-like protein); B4U79_06399 (Synaptonemal complex protein 1 (SCP-1)-like protein); B4U79_17808 (Nuclear pore complex protein nup214-like protein); B4U79_00629 (Nuclear pore complex protein Nup205-like protein); B4U79_12289 (Uncharacterized protein)
Nuclear pore outer ring: B4U79_11833 (Nuclear pore complex protein); B4U79_02902 (Nuclear pore complex protein Nup85); B4U79_18531 (WD_REPEATS_REGION domain-containing protein); B4U79_16494 (Nucleoporin Nup37-like protein); B4U79_00494 (Nuclear pore complex protein Nup133-like protein)
Importin-beta, N-terminal domain, and Postmitotic nuclear pore complex (NPC) reformation: B4U79_09486 (Exportin-5-like protein); B4U79_05912 (G_PROTEIN_RECEP_F2_4 domain-containing protein); B4U79_01827 (Ran-specific GTPase-activating protein-like protein); B4U79_16450 (Exportin-5-like protein); B4U79_08210 (G_PROTEIN_RECEP_F2_4 domain-containing protein); B4U79_00155 (Exportin-2-like isoform X2); B4U79_09834 (GTP-binding nuclear protein); B4U79_03822 (Exportin-T); B4U79_10853 (Importin-13-like protein); B4U79_03279 (Importin subunit beta-1-like protein); B4U79_08481 (Snurportin-1-like protein); B4U79_04413 (Importin subunit alpha); B4U79_16835 (Importin subunit alpha-3-like protein); B4U79_02991 (Exportin-1-like protein); B4U79_02690 (G-protein coupled receptor Mth2-like protein); B4U79_06977 (Exportin-1-like protein); B4U79_10100 (Ran GTPase-activating protein 1-like protein); B4U79_04249 (Regulator of chromosome condensation-like protein)
Mixed, incl. Importin-beta N-terminal domain, and Importin beta binding domain: B4U79_01827 (Ran-specific GTPase-activating protein-like protein); B4U79_00155 (Exportin-2-like isoform X2); B4U79_09834 (GTP-binding nuclear protein); B4U79_03279 (Importin subunit beta-1-like protein); B4U79_08481 (Snurportin-1-like protein); B4U79_04413 (Importin subunit alpha); B4U79_16835 (Importin subunit alpha-3-like protein); B4U79_02991 (Exportin-1-like protein); B4U79_06977 (Exportin-1-like protein); B4U79_10100 (Ran GTPase-activating protein 1-like protein); B4U79_04249 (Regulator of chromosome condensation-like protein)
